Organism: Flavobacterium bomense. Proteins placed by automatic annotation (unreviewed entries).

Sub-pathway: quinolinate from L-kynurenine
Step 1 of 3: kynurenine 3-monooxygenase (EC 1.14.13.9). Genes: kmo (EKL98_13350, A0A432CJR1)
  L-kynurenine + NADPH + O2 + H(+) = 3-hydroxy-L-kynurenine + NADP(+) + H2O [RHEA:20545]
Step 2 of 3: kynureninase (EC 3.7.1.3). Genes: kynU (EKL98_13375, A0A432CJ85)
  3-hydroxy-L-kynurenine + H2O = 3-hydroxyanthranilate + L-alanine + H(+) [RHEA:25143]
  L-kynurenine + H2O = anthranilate + L-alanine + H(+) [RHEA:16813]
Step 3 of 3: 3-hydroxyanthranilate 3,4-dioxygenase (EC 1.13.11.6). Genes: nbaC (EKL98_01095, A0A432CQN2)
  3-hydroxyanthranilate + O2 = (2Z,4Z)-2-amino-3-carboxymuconate 6-semialdehyde [RHEA:17953]

Sub-pathway: nicotinate D-ribonucleotide from quinolinate
Step 1 of 1: nicotinate-nucleotide diphosphorylase (carboxylating) (EC 2.4.2.19). Genes: nadC (EKL98_11085, A0A3S0MCI7)
  nicotinate beta-D-ribonucleotide + CO2 + diphosphate = quinolinate + 5-phospho-alpha-D-ribose 1-diphosphate + 2 H(+) [RHEA:12733]

Sub-pathway: deamido-NAD(+) from nicotinate D-ribonucleotide
Step 1 of 1: nicotinate-nucleotide adenylyltransferase (EC 2.7.7.18). Genes: nadD (EKL98_12200, A0A3S0MBM7), nadD (EKL98_15755, A0A432CCR4)
  nicotinate beta-D-ribonucleotide + ATP + H(+) = deamido-NAD(+) + diphosphate [RHEA:22860]

Sub-pathway: NAD(+) from deamido-NAD(+) (ammonia route)
Step 1 of 1: NAD(+) synthase (EC 6.3.1.5). Genes: nadE (EKL98_13100, A0A432CJN9)
  deamido-NAD(+) + NH4(+) + ATP = AMP + diphosphate + NAD(+) + H(+) [RHEA:21188]

Pathway: NAD(+) biosynthesis (cofactor biosynthesis) in Flavobacterium bomense.
